Target: A6KMH0
Organism: Rattus norvegicus (translated from human by orthology)
Identifier: A6KMH0

Regulation collected from pathway and interaction resources:
1. Notch1 (Neurogenic locus notch homolog protein 1) activates A6KMH0 [Lit-BM-17, SIGNOR; PMID 26522984]
2. A0A0G2JSI8 regulates transcription of A6KMH0 [HTRIdb, ReMap, RegNetwork, TRED, DoRothEA confidence B; PMID 20610535]
3. Foxp3 regulates transcription of A6KMH0 [HTRIdb; PMID 20554955]
4. Binding partners, no direction known: Cachd1 [HPRD, SPIKE; PMID 12421765, 17145710]; Cntnap2 [HPRD, SPIKE; PMID 12421765, 17145710]; Tbc1d4 [HPRD, SPIKE; PMID 12421765, 17145710]